A KEGG organism pathway
Organism: Candidatus Nitronauta litoralis (Prokaryotes > Bacteria > Nitrospinota > Nitronauta)
Derived from the reference map by orthology, which does not show that the pathway is active here.

[Reaction sequence 1]
Step 1: UMP <=> UDP. ATP + UMP <=> ADP + UDP (R00158, EC 2.7.4.22). Catalysed by uridylate kinase: G3M70_04235.
Step 2: UDP <=> UTP. ATP + UDP <=> ADP + UTP (R00156, EC 2.7.4.6). Catalysed by nucleoside-diphosphate kinase: ndk (G3M70_13150).
Step 3: UTP => CTP. ATP + UTP + Ammonia <=> ADP + Orthophosphate + CTP (R00571, EC 6.3.4.2). Catalysed by CTP synthase: G3M70_16900. Alternatively: ATP + UTP + L-Glutamine + H2O <=> ADP + Orthophosphate + CTP + L-Glutamate (R00573, EC 6.3.4.2). Catalysed by CTP synthase: G3M70_16900.
Step 4: CTP <=> CDP. ATP + CDP <=> ADP + CTP (R00570, EC 2.7.4.6). Catalysed by nucleoside-diphosphate kinase: ndk.

[Reaction sequence 2]
Step 1: L-Glutamine => Carbamoyl phosphate. 2 ATP + L-Glutamine + HCO3- + H2O <=> 2 ADP + Orthophosphate + L-Glutamate + Carbamoyl phosphate (R00575, EC 6.3.5.5). Catalysed by carbamoyl-phosphate synthase large subunit: G3M70_06475, carB (G3M70_16185); carbamoyl-phosphate synthase small subunit: carA (G3M70_16175).
Step 2: Carbamoyl phosphate => N-Carbamoyl-L-aspartate. Carbamoyl phosphate + L-Aspartate <=> Orthophosphate + N-Carbamoyl-L-aspartate (R01397, EC 2.1.3.2). Catalysed by aspartate carbamoyltransferase catalytic subunit: G3M70_16165.
Step 3: N-Carbamoyl-L-aspartate <=> (S)-Dihydroorotate. (S)-Dihydroorotate + H2O <=> N-Carbamoyl-L-aspartate (R01993, EC 3.5.2.3). Catalysed by dihydroorotase: G3M70_11785, G3M70_16170.
Step 4: (S)-Dihydroorotate <=> Orotate. (S)-Dihydroorotate + NAD+ <=> Orotate + H+ + NADH (R01869, EC 1.3.1.14). Catalysed by dihydroorotate dehydrogenase (NAD+) catalytic subunit: G3M70_15275.
Step 5: Orotate + 5-Phospho-alpha-D-ribose 1-diphosphate <=> Orotidine 5'-phosphate. Orotidine 5'-phosphate + Diphosphate <=> Orotate + 5-Phospho-alpha-D-ribose 1-diphosphate (R01870, EC 2.4.2.10). Catalysed by orotate phosphoribosyltransferase: pyrE (G3M70_14200).
Step 6: Orotidine 5'-phosphate => UMP. Orotidine 5'-phosphate <=> UMP + CO2 (R00965, EC 4.1.1.23). Catalysed by orotidine-5'-phosphate decarboxylase: pyrF (G3M70_06470).

[Reaction sequence 3 (genes listed for only part of it)]
Step 1: UDP => dUDP. dUDP + Thioredoxin disulfide + H2O <=> Thioredoxin + UDP (R02018, EC 1.17.4.1). Catalysed by ribonucleoside-diphosphate reductase alpha chain: G3M70_10370.
Step 2: dUDP <=> dUTP. ATP + dUDP <=> ADP + dUTP (R02331, EC 2.7.4.6). Catalysed by nucleoside-diphosphate kinase: ndk.
Step 3: dUTP => dUMP. dUTP + H2O <=> dUMP + Diphosphate (R02100, EC 3.6.1.23). Catalysed by dUTP diphosphatase: dut (G3M70_09665).
Step 4: dUMP => dTMP. Reaction R02101 or R06613. No gene is listed for this step.
Step 5: dTMP => dTDP. ATP + dTMP <=> ADP + dTDP (R02094, EC 2.7.4.9). Catalysed by dTMP kinase: tmk (G3M70_14530).
Step 6: dTDP <=> dTTP. ATP + dTDP <=> ADP + dTTP (R02093, EC 2.7.4.6). Catalysed by nucleoside-diphosphate kinase: ndk.

[Reaction sequence 4]
Step 1: ADP => dADP. dADP + Thioredoxin disulfide + H2O <=> Thioredoxin + ADP (R02017, EC 1.17.4.1). Catalysed by ribonucleoside-diphosphate reductase alpha chain: G3M70_10370.
Step 2: dADP => dATP. ATP + dADP <=> ADP + dATP (R01137, EC 2.7.4.6). Catalysed by nucleoside-diphosphate kinase: ndk.
Step 3: New starting compound: GDP => dGDP. dGDP + Thioredoxin disulfide + H2O <=> GDP + Thioredoxin (R02019, EC 1.17.4.1). Catalysed by ribonucleoside-diphosphate reductase alpha chain: G3M70_10370.
Step 4: dGDP => dGTP. ATP + dGDP <=> ADP + dGTP (R01857, EC 2.7.4.6). Catalysed by nucleoside-diphosphate kinase: ndk.
Step 5: New starting compound: CDP => dCDP. dCDP + Thioredoxin disulfide + H2O <=> Thioredoxin + CDP (R02024, EC 1.17.4.1). Catalysed by ribonucleoside-diphosphate reductase alpha chain: G3M70_10370.
Step 6: dCDP <=> dCTP. ATP + dCDP <=> ADP + dCTP (R02326, EC 2.7.4.6). Catalysed by nucleoside-diphosphate kinase: ndk.
Step 7: New starting compound: UDP => dUDP. Reaction R02018 (G3M70_10370), as in step 1 of reaction sequence 3.
Step 8: dUDP <=> dUTP. Reaction R02331 (ndk), as in step 2 of reaction sequence 3.

[Further reactions]
Uracil => UMP. UMP + Diphosphate <=> Uracil + 5-Phospho-alpha-D-ribose 1-diphosphate (R00966, EC 2.4.2.9). Catalysed by pyrimidine operon attenuation protein / uracil phosphoribosyltransferase: pyrR (G3M70_16160).
UMP => Uridine. UMP + H2O <=> Uridine + Orthophosphate (R00963, EC 3.1.3.5). Catalysed by 5'/3'-nucleotidase: surE (G3M70_12580).
dUMP => dUDP. ATP + dUMP <=> ADP + dUDP (R02098, EC 2.7.4.9). Catalysed by dTMP kinase: tmk.
dUMP => Deoxyuridine. dUMP + H2O <=> Deoxyuridine + Orthophosphate (R02102, EC 3.1.3.5). Catalysed by 5'/3'-nucleotidase: surE.
dTMP => Thymidine. dTMP + H2O <=> Thymidine + Orthophosphate (R01569, EC 3.1.3.5). Catalysed by 5'/3'-nucleotidase: surE.
dTTP => dTMP. dTTP + H2O <=> dTMP + Diphosphate (R11323, EC 3.6.1.9, 3.6.1.-). Catalysed by nucleoside triphosphate diphosphatase: mazG (G3M70_12445); nucleoside triphosphate pyrophosphatase: G3M70_03975.
UTP => UMP. UTP + H2O <=> UMP + Diphosphate (R00662, EC 3.6.1.9, 3.6.1.-). Catalysed by nucleoside triphosphate diphosphatase: mazG; nucleoside triphosphate pyrophosphatase: G3M70_03975.
CTP => CMP. CTP + H2O <=> CMP + Diphosphate (R00515, EC 3.6.1.9, 3.6.1.-). Catalysed by nucleoside triphosphate diphosphatase: mazG; nucleoside triphosphate pyrophosphatase: G3M70_03975.
CMP => Cytidine. CMP + H2O <=> Cytidine + Orthophosphate (R00511, EC 3.1.3.5). Catalysed by 5'/3'-nucleotidase: surE.
CMP <=> CDP. ATP + CMP <=> ADP + CDP (R00512, EC 2.7.4.25). Catalysed by CMP/dCMP kinase: G3M70_05585.
dCMP => Deoxycytidine. dCMP + H2O <=> Deoxycytidine + Orthophosphate (R01664, EC 3.1.3.5). Catalysed by 5'/3'-nucleotidase: surE.
dCMP <=> dCDP. ATP + dCMP <=> ADP + dCDP (R01665, EC 2.7.4.25). Catalysed by CMP/dCMP kinase: G3M70_05585.
2'-Deoxy-5-hydroxymethylcytidine-5'-diphosphate => 2'-Deoxy-5-hydroxymethylcytidine-5'-triphosphate. 2'-Deoxy-5-hydroxymethylcytidine-5'-diphosphate + ATP <=> 2'-Deoxy-5-hydroxymethylcytidine-5'-triphosphate + ADP (R00139, EC 2.7.4.6). Catalysed by nucleoside-diphosphate kinase: ndk.
dCTP => dUTP. dCTP + H2O <=> dUTP + Ammonia (R02325, EC 3.5.4.13). Catalysed by dCTP deaminase: G3M70_08775.
3'-UMP => Uridine. 3'-UMP + H2O <=> Uridine + Orthophosphate (R01877, EC 3.1.3.6). Catalysed by 5'/3'-nucleotidase: surE.
3'-CMP => Cytidine. 3'-CMP + H2O <=> Cytidine + Orthophosphate (R02370, EC 3.1.3.6). Catalysed by 5'/3'-nucleotidase: surE.

[Compounds on the reference map, across all species]
UDP; DNA; RNA; CMP; CTP; L-Glutamine; UTP; Urea; beta-Alanine; UMP; Uracil; CDP; 5-Phospho-alpha-D-ribose 1-diphosphate; Carbamoyl phosphate; Thymine; Thymidine; 3-Oxopropanoate; dCMP; Orotate; Uridine; (S)-Dihydroorotate; dTDP; dTMP; dUMP; Cytosine; Malonate; 5,6-Dihydrouracil; N-Carbamoyl-L-aspartate; dCTP; dTTP; dUTP; Cytidine; Deoxyuridine; 2-Deoxy-D-ribose 1-phosphate; dCDP; Barbiturate; Deoxycytidine; 3',5'-Cyclic CMP; 3-Hydroxypropanoate; Orotidine 5'-phosphate; Pseudouridine 5'-phosphate; (R)-3-Amino-2-methylpropanoate; dUDP; 3'-UMP; Carbamate; Pseudouridine; Methylmalonate; 2',3'-Cyclic CMP; 2',3'-Cyclic UMP; 5-Methylcytosine; 3-Ureidopropionate; 5-Hydroxymethyldeoxycytidylate; 5-Methylbarbiturate; 3'-CMP; P1,P4-Bis(5'-uridyl) tetraphosphate; 2'-Deoxy-5-hydroxymethylcytidine-5'-diphosphate; 2'-Deoxy-5-hydroxymethylcytidine-5'-triphosphate; 3-Oxo-3-ureidopropanoate; (Z)-3-Ureidoacrylate peracid; (Z)-3-Peroxyaminoacrylate; Aminoacrylate; Ureidoacrylate; 3-Oxo-3-ureidoisobutyrate; (R)-5,6-Dihydrothymine; (R)-3-Ureidoisobutyrate; 3',5'-Cyclic UMP

Name of this pathway: Pyrimidine metabolism - Candidatus Nitronauta litoralis
KEGG pathway nli00240
Class: Metabolism > Nucleotide metabolism

[Modules complete in this genome]
Pyrimidine ribonucleotide biosynthesis, UMP => UDP/UTP,CDP/CTP (M00052)

[Related pathways]
Pentose phosphate pathway; Arginine biosynthesis; Alanine, aspartate and glutamate metabolism; Valine, leucine and isoleucine degradation; beta-Alanine metabolism
